A KEGG organism pathway
Organism: Fusobacterium necrophorum subsp. funduliforme (Prokaryotes > Bacteria > Fusobacteriota > Fusobacterium)
Genes are placed on KEGG's reference pathway by orthology. The organism may not use every step.

Reactions:
  5-Oxoproline => L-Glutamate. ATP + 5-Oxoproline + 2 H2O <=> ADP + Orthophosphate + L-Glutamate (R00251, EC 3.5.2.9). Catalysed by 5-oxoprolinase (ATP-hydrolysing) subunit A: BSQ88_05415.
  Glutathione => Glutathione disulfide. Hydrogen peroxide + 2 Glutathione <=> Glutathione disulfide + 2 H2O (R00274, EC 1.11.1.9). Catalysed by glutathione peroxidase: BSQ88_08560.
  Cys-Gly => Glycine + L-Cysteine. Cys-Gly + H2O <=> L-Cysteine + Glycine (R00899, EC 3.4.11.1, 3.4.13.-). Catalysed by leucyl aminopeptidase: BSQ88_03060; dipeptidase D: BSQ88_03635, BSQ88_05530.
  R-S-Cysteinylglycine => S-Substituted L-cysteine + Glycine. R-S-Cysteinylglycine + H2O <=> S-Substituted L-cysteine + Glycine (R04951, EC 3.4.11.1, 3.4.13.-). Catalysed by leucyl aminopeptidase: BSQ88_03060; dipeptidase D: BSQ88_03635, BSQ88_05530.

This pathway is Glutathione metabolism - Fusobacterium necrophorum subsp. funduliforme.
KEGG pathway fnf00480
Class: Metabolism > Metabolism of other amino acids
